Urea cycle in Paeniclostridium sordellii R32977
Subsystem of AGORA2 Paeniclostridium sordellii R32977, a genome-scale metabolic model of Paeniclostridium sordellii R32977, version 2.01. It holds 4 reactions and 3 genes.
Reactions are grouped by the subsystem they have in other AGORA2 strains.

1. Arginase (ARGN), EC 3.5.3.1
   L-arginine + H2O -> Ornithine + Urea  (cytoplasm)
   Genes: Paeniclostridium_sordellii_R32977__.RAST.CDS.1046
   Rhea 20572; KEGG R00551; MetaNetX MNXR95945

2. ornithine carbamoyltransferase (OCBT), EC 2.1.3.3
   Carbamoyl phosphate + Ornithine <-> L-citrulline + H+ + phosphate  (cytoplasm)
   Genes: Paeniclostridium_sordellii_R32977__.RAST.CDS.751
   MetaNetX MNXR51003

3. L-Glutamate 5-Semialdehyde Dehydratase (Spontaneous) (G5SADs)
   L-Glutamate 5-semialdehyde -> 1-Pyrroline-5-carboxylate + H2O + H+  (cytoplasm)
   Rhea 28237; KEGG R03314; MetaNetX MNXR99897

4. Spermidine Synthase (SPMS), EC 2.5.1.16
   S-Adenosylmethioninamine + Putrescine -> 5-Methylthioadenosine + H+ + Spermidine  (cytoplasm)
   Genes: Paeniclostridium_sordellii_R32977__.RAST.CDS.742
   KEGG R01920; MetaNetX MNXR95860